One subsystem of EMBL GEMs Alteromonas lipolytica JW12, a genome-scale metabolic model of Alteromonas lipolytica JW12: 10 reactions and 17 genes.
The model file names no subsystems; reactions are grouped by the subsystem or pathway that their identifiers have in BiGG, VMH, KEGG or MetaCyc, so a group may be only a fragment of its pathway.

1. Fumarase, EC 4.2.1.2
   Fumarate + H2O <=> L-Malate  (cytosol)
   Genes: WP_070176052.1 or WP_070177755.1

2. Malate dehydrogenase, EC 1.1.1.37
   L-Malate + NAD+ <=> H+ + NADH + Oxaloacetate  (cytosol)
   Genes: WP_070174656.1 or WP_070175226.1

3. Citrate synthase, EC 2.3.3.3
   Acetyl-CoA + H2O + Oxaloacetate => Citrate + CoA + H+  (cytosol)
   Genes: WP_070175998.1

4. Aconitase, EC 4.2.1.3
   Citrate <=> Isocitrate  (cytosol)
   Genes: WP_070176676.1 or WP_070178633.1

5. Aconitase (half-reaction B, Isocitrate hydro-lyase), EC 4.2.1.3
   Cis-Aconitate + H2O <=> Isocitrate  (cytosol)
   Genes: WP_070176676.1 or WP_070178633.1

6. Isocitrate dehydrogenase (NADP), EC 1.1.1.42
   Isocitrate + NADP+ <=> 2-Oxoglutarate + CO2 + NADPH  (cytosol)
   Genes: WP_070175897.1

7. 2-Oxogluterate dehydrogenase, EC 2.3.1.61
   2-Oxoglutarate + CoA + NAD+ => CO2 + NADH + Succinyl-CoA  (cytosol)
   Genes: WP_070176003.1 and WP_070176004.1 and WP_070176878.1

8. Succinyl-CoA synthetase (ADP-forming), EC 6.2.1.5
   ATP + CoA + Succinate <=> ADP + Phosphate + Succinyl-CoA  (cytosol)
   Genes: WP_070176005.1 and WP_070176006.1

9. Aconitase (half-reaction A, Citrate hydro-lyase), EC 4.2.1.3
   Citrate <=> Cis-Aconitate + H2O  (cytosol)
   Genes: WP_070176676.1 or WP_070178633.1

10. Succinate dehydrogenase, EC 1.3.5.1
   FADH2 + Fumarate => FAD + Succinate  (cytosol)
   Genes: WP_070175999.1 and WP_070176000.1 and WP_070176001.1 and WP_070176002.1

Genes: WP_070176676.1, WP_070178633.1, WP_070176003.1, WP_070176004.1, WP_070176878.1, WP_070175998.1, WP_070176052.1, WP_070177755.1, WP_070175897.1, WP_070174656.1, WP_070175226.1, WP_070175999.1, WP_070176000.1, WP_070176001.1, WP_070176002.1, WP_070176005.1, WP_070176006.1

Subsystem: Citric Acid Cycle